RMTs methylate histone arginines

Organism: Drosophila melanogaster
Source: Reactome R-DME-3214858

Inferred computationally, by protein orthology, from the curated human pathway; names of forms and residue numbers follow that pathway's proteins.

Parent pathway: Chromatin modifying enzymes

References, PMID: 17218272, 843361, 23235912, 16103216, 17898714, 15186775, 18079182, 17898715, 19150423, 21502321, 15485929

Steps (the source gives no order; links and order are inferred where one step's product is used by another):

Reaction 1: PRMT1,PRMT6 methylate arginine-4 of histone H4
Equation: SAM + His4:CG33889 => His4:CG33889 {omega-N-methyl-L-arginine at 4} + SAH
Takes place in: nucleoplasm
Catalysed by: PRMT1,PRMT6, protein-arginine N-methyltransferase activity (EC 2.1.1)
Where:
  SAM = S-adenosyl-L-methionine zwitterion
  SAH = S-adenosyl-L-homocysteine zwitterion
  PRMT1,PRMT6 = any of Art1, PRMT6 (CG32152)
References, PMID: 15866169, 10848611, 11387442, 16861234, 18079182, 11448779
Followed by: step 2

Reaction 2: PRMT1,PRMT6 methylate MeR4-HIST1H4
Equation: His4:CG33889 {omega-N-methyl-L-arginine at 4} + SAM => His4:CG33889 {asymmetric dimethyl-L-arginine at 4} + SAH
Takes place in: nucleoplasm
Catalysed by: PRMT1,PRMT6, protein-arginine N-methyltransferase activity (EC 2.1.1)
References, PMID: 15866169, 10848611, 11387442, 16861234, 18079182, 11448779

Reaction 3: SWI/SNF chromatin remodelling complex enhances MEP50:PRMT5 methyltransferase activity
Equation: PRMT5:pT5-WDR77 + SWI/SNF chromatin remodelling complex => SWI/SNF chromatin remodelling complex:PRMT5:pT5-WDR77
Takes place in: nucleoplasm
Where:
  PRMT5:pT5-WDR77 = complex of PRMT5 (csul), phospho-vls
  phospho-vls: with O-phospho-L-threonine at 5
  SWI/SNF chromatin remodelling complex = complex of SWI/SNF additional components, SMARCA2,SMARCA4:SMARCB1:SMARCC1:SMARCC2
  SWI/SNF additional components = any of osa(2-2285), polybromo, Bap60(1-515), Bap111, Bap55
  SMARCA2,SMARCA4:SMARCB1:SMARCC1:SMARCC2 = complex of mor(1-1214), mor(2-1105), Snr1, SMARCA2,SMARCA4
  SMARCA2,SMARCA4 = any of SMARCA2 (brm), SMARCA4 (brm)
  SWI/SNF chromatin remodelling complex:PRMT5:pT5-WDR77 = complex of PRMT5:pT5-WDR77, SWI/SNF chromatin remodelling complex
References, PMID: 11263494, 11095756, 16568092, 8895581, 9671307, 11880634, 9892189, 18339542, 10078207, 9845365, 11313485, 15485929, 19234488
Followed by: step 4

Reaction 4: COPRS:CCND1:CDK4:PRMT5:pT5-WDR77 methylates arginine-4 of histone H4
Equation: SAM + MeR4-HIST1H4, HIST1H4 => Me2sR4-HIST1H4, MeR4-HIST1H4 + SAH
Takes place in: nucleoplasm
Catalysed by: CCND1:CDK4:PRMT5:pT5-WDR77:COPRS, histone methyltransferase activity (active unit: PRMT5 (csul)) (EC 2.1.1.354)
Activators (+): SWI/SNF chromatin remodelling complex:PRMT5:pT5-WDR77
Where:
  MeR4-HIST1H4, HIST1H4 = any of His4:CG33889
  Me2sR4-HIST1H4, MeR4-HIST1H4 = any of His4:CG33889 {symmetric dimethyl-L-arginine at 4}
  CCND1:CDK4:PRMT5:pT5-WDR77:COPRS = complex of Ghost homologue of COPRS, CCND1:CDK4:PRMT5:pT5-WDR77
  CCND1:CDK4:PRMT5:pT5-WDR77 = complex of CDK4, PRMT5:pT5-WDR77, CycD(1-295)
References, PMID: 19234465, 18404153, 15485929

Reaction 5: PRMT5 binds WDR77
Equation: PRMT5 (csul) + vls(1-342) => PRMT5:WDR77
Takes place in: nucleoplasm
Inhibitors (-): p-Y297,304,307-PRMT5 (csul)
Where:
  PRMT5:WDR77 = complex of PRMT5 (csul), vls(1-342)
  p-Y297,304,307-PRMT5 (csul): with O4'-phospho-L-tyrosine at 297, O4'-phospho-L-tyrosine at 304, O4'-phospho-L-tyrosine at 307
References, PMID: 11756452, 23451136, 23071334

Reaction 6: PRMT3 transfers 3xCH3 from 3xAdoMet to RPS2
Equation: RPS2(1-293) + 2 SAM => Me2aR-RPS2 + 2 SAH
Takes place in: cytosol
Catalysed by: Art3, protein-arginine N-methyltransferase activity (EC 2.1.1)
Where:
  Me2aR-RPS2: with asymmetric dimethyl-L-arginine
References, PMID: 9642256, 10899106, 15473865, 17439947

Reaction 7: CDK4 in CCND1:CDK4:PRMT5:WDR77 phosphorylates WDR77
Equation: CCND1:CDK4:PRMT5:WDR77 => CCND1:CDK4:PRMT5:pT5-WDR77
Takes place in: nucleoplasm
Catalysed by: CCND1:CDK4:PRMT5:WDR77, cyclin-dependent protein serine/threonine kinase regulator activity (active unit: CDK4) (EC 2.7.1)
Where:
  CCND1:CDK4:PRMT5:WDR77 = complex of PRMT5:WDR77, CDK4, CycD(1-295)
References, PMID: 11124803, 20951943, 12432268, 16163738

Participating genes (17): Art1, Art3, Bap111, Bap55, Bap60, CG32152, Cdk4, CycD, His4, RpS2, Snr1, brm, csul, mor, osa, polybromo, vls